Target: D3ZGG0
Organism: Rattus norvegicus (translated from human by orthology)
Identifier: D3ZGG0

Regulation collected from pathway and interaction resources:
1. Rxra activates D3ZGG0 [HINT, HPRD, Lit-BM-17, SIGNOR, SignaLink3; PMID 19211732, 19422879, 26289479, 7746322, 9162076, 9171239, 9368056, 9415406, 9582446, 15604093, 10976919, 23331499, 8408652]
2. Rxrg (Retinoic acid receptor RXR-gamma) activates D3ZGG0 [HPRD, SignaLink3; PMID 15604093, 9794455, 10976919, 23331499]
3. A0A0G2QBZ5 activates D3ZGG0 [HPRD, SIGNOR, SignaLink3; PMID 15604093, 10976919, 23331499]
4. Nr0b2 (Nuclear receptor subfamily 0 group B member 2) activates D3ZGG0 [SignaLink3; PMID 11368516, 23331499]
5. Nr2f6 activates D3ZGG0 [HPRD, Lit-BM-17, MPPI, SignaLink3; PMID 10713182, 23331499]
6. Acvr1 (Activin receptor type-1) acts on D3ZGG0 [HPRD, PhosphoPoint; PMID 9267036]
7. Asxl3 inhibits D3ZGG0 [SIGNOR; PMID 25450400]
8. Mapk1 inhibits (majority of sources) or activates D3ZGG0 [KEGG, PhosphoSite, SIGNOR, iPTMnet, phosphoELM; PMID 12809513]
9. Mapk3 (Mitogen-activated protein kinase 3) inhibits D3ZGG0 [PhosphoSite, SIGNOR, iPTMnet, phosphoELM; PMID 12809513]
10. Src (Proto-oncogene tyrosine-protein kinase Src) acts on D3ZGG0 [InnateDB, PhosphoSite, iPTMnet; PMID 15249124]
11. Trip11 activates D3ZGG0 [SIGNOR; PMID 9256431]
12. Signalling regulators without a cited paper, each activates D3ZGG0: Ephb2 [KEGG]
13. D3ZGG0 induces transcription of D3ZGG0 [ExTRI, NTNU.Curated; PMID 1339272, 16236718]
14. A0A0G2JSI8 regulates transcription of D3ZGG0 [HTRIdb; PMID 20610535]
15. Neurod1 (Neurogenic differentiation factor 1) induces transcription of D3ZGG0 [GEREDB, Pavlidis2021; PMID 18199774]
16. Pou1f1 (Pituitary-specific positive transcription factor 1) induces transcription of D3ZGG0 [ExTRI, GEREDB, NTNU.Curated; PMID 8798664]
17. Pou2f1 represses transcription of D3ZGG0 [ExTRI, GEREDB, NTNU.Curated, ReMap, DoRothEA confidence D; PMID 9220031]
18. Binding partners, no direction known: A0A8I5ZY85 [HPRD, SPIKE; PMID 7776974, 16713569]; A0A8I6APA0 [HINT, HPRD, Lit-BM-17; PMID 10454579, 11435616, 23975195, 9121466, 9171239, 9751500, 12612084, 15249124, 15604093]; A6HNW5 [KEGG]; A6KI36 [HINT, HPRD, Lit-BM-17, SPIKE; PMID 10567404, 10823961, 10866662, 11158331, 11773444, 17145710]; Atp2a1 [KEGG]; Cnot1 [HPRD, SPIKE; PMID 16778766]; Cops2 [HINT, HPRD, MPPI; PMID 10207062, 10713076, 7776974]; D3ZGG0 [HINT, HPRD; PMID 12565933, 17823305, 18798561, 19422879, 9162076, 9751500, 10567404]; Dsc1 [KEGG]; Gata4 [KEGG]; Med1 [HPRD, InnateDB; PMID 9325263, 10891484]; Med21 [HPRD, InnateDB; PMID 15249124]; Myc [KEGG]; Ncoa2 [HINT, HPRD, Lit-BM-17; PMID 11435616, 11518802, 26289479, 31655060, 35507418, 9920895, 12612084]; Ncoa3 [BioGRID, HINT, HPRD, Lit-BM-17; PMID 20956942, 9346901, 15604093]; Ncor1 [BioGRID, HINT, HPRD, Lit-BM-17; PMID 14985366, 25572392, 11903058, 15336696, 17242407, 19211732, 7566114, 9121466, 12799135, 16464943]; Ncor2 [HINT, HPRD, IntAct, Lit-BM-17; PMID 11518802, 19211732, 9415406, 9751500, 9878542, 20956942, 9605924, 17242407]; Plb1 [KEGG]; Prmt2 [HPRD, SPIKE; PMID 12039952, 17145710]; Psmc5 [BioGRID, HINT, HPRD, Lit-BM-17, SPIKE; PMID 7870181, 9368056, 15604093, 16713569]; Rcan1 [KEGG]; Setd2 [KEGG]; Tp53 [BioGRID, HPRD, SPIKE; PMID 11258898, 8633054, 16713569]; Trip4 [HPRD, Lit-BM-17; PMID 10454579, 7776974]; Wnt4 [KEGG]